Path2Models BMID000000140639: Dioxin degradation
Organism: Entamoeba dispar (strain ATCC PRA-260 / SAW760)
1 reaction and 1 gene.
The model assigns no subsystems; reactions are grouped by the KEGG pathway of their KEGG reaction, so a group may be only a fragment of its pathway. Arrows are two-way because the pipeline did not curate directions.

- H(+) + NADH(2-) + acetyl-CoA(4-) ⇌ CoA + acetaldehyde + NAD(+) in the intracellular. acetaldehyde:NAD+ oxidoreductase (CoA-acetylating) (EC 1.2.1.10), encoded by EDI_342050.